C5-Branched dibasic acid metabolism - Trueperella pecoris
KEGG pathway tpec00660
Organism: Trueperella pecoris (Prokaryotes > Bacteria > Actinomycetota > Trueperella)
Genes are placed on KEGG's reference pathway by orthology. The organism may not use every step.
Class: Metabolism > Carbohydrate metabolism

Isoleucine biosynthesis, pyruvate => 2-oxobutanoate (module M00535, partly present):
Step 1: Pyruvate => (R)-2-Methylmalate. Reaction R07399. No gene is listed for this step.
Step 2: (R)-2-Methylmalate <=> 2-Methylmaleate. (R)-2-Methylmalate <=> 2-Methylmaleate + H2O (R03896, EC 4.2.1.35). Catalysed by 3-isopropylmalate/(R)-2-methylmalate dehydratase large subunit: leuC (HLG82_03405); 3-isopropylmalate/(R)-2-methylmalate dehydratase small subunit: leuD (HLG82_03410).
Step 3: 2-Methylmaleate <=> D-erythro-3-Methylmalate. 2-Methylmaleate + H2O <=> D-erythro-3-Methylmalate (R03898, EC 4.2.1.35). Catalysed by 3-isopropylmalate/(R)-2-methylmalate dehydratase large subunit: leuC; 3-isopropylmalate/(R)-2-methylmalate dehydratase small subunit: leuD.
Step 4: D-erythro-3-Methylmalate <=> 2-Oxobutanoate. 2-Oxobutanoate + CO2 + NADH + H+ <=> D-erythro-3-Methylmalate + NAD+ (R00994, EC 1.1.1.85). Catalysed by 3-isopropylmalate dehydrogenase: HLG82_06725.

Further reactions:
  Pyruvate => (S)-2-Acetolactate. (S)-2-Acetolactate + CO2 <=> 2 Pyruvate (R00226, EC 2.2.1.6). Catalysed by acetolactate synthase I/II/III large subunit: HLG82_06755; acetolactate synthase I/III small subunit: ilvN (HLG82_06750).
  Itaconate <=> Itaconyl-CoA. ATP + Itaconate + CoA <=> ADP + Orthophosphate + Itaconyl-CoA (R02404, EC 6.2.1.5). Catalysed by succinyl-CoA synthetase alpha subunit: sucD (HLG82_02630); succinyl-CoA synthetase beta subunit: sucC (HLG82_02625).
